Transport, extracellular in Lelliottia amnigena (part 2 of 2)
Subsystem of Lelliottia_amnigena_S4_bc4_testmultiplegenomes (TheMEMOLab/SalmonMicrobialGenomeAtlas_SMGA), a genome-scale metabolic model of Lelliottia amnigena. It holds 183 reactions and 294 genes.

94. Maltotriose transport via ABC system (MALTTRabc), EC 3.6.3
   ATP [cytosol] + H2O [cytosol] + maltotriose [extracellular space] -> ADP [cytosol] + H+ [cytosol] + maltotriose [cytosol] + phosphate [cytosol]
   Genes: Lelliottia_amnigena_S4_bc4__testmultiplegenomes.RAST.CDS.2666 or Lelliottia_amnigena_S4_bc4__testmultiplegenomes.RAST.CDS.2665

95. maltose transport via ABC system (MALTabc), EC 3.6.3.19
   ATP [cytosol] + H2O [cytosol] + Maltose [extracellular space] -> ADP [cytosol] + H+ [cytosol] + Maltose [cytosol] + phosphate [cytosol]
   Genes: Lelliottia_amnigena_S4_bc4__testmultiplegenomes.RAST.CDS.2664 or (Lelliottia_amnigena_S4_bc4__testmultiplegenomes.RAST.CDS.3257 or Lelliottia_amnigena_S4_bc4__testmultiplegenomes.RAST.CDS.1452) or Lelliottia_amnigena_S4_bc4__testmultiplegenomes.RAST.CDS.2666 or Lelliottia_amnigena_S4_bc4__testmultiplegenomes.RAST.CDS.2663 or (Lelliottia_amnigena_S4_bc4__testmultiplegenomes.RAST.CDS.3257 or Lelliottia_amnigena_S4_bc4__testmultiplegenomes.RAST.CDS.1451) or Lelliottia_amnigena_S4_bc4__testmultiplegenomes.RAST.CDS.2665 or Lelliottia_amnigena_S4_bc4__testmultiplegenomes.RAST.CDS.2662

96. maltose transport via PEP:Pyr PTS (MALTpts)
   Maltose [extracellular space] + Phosphoenolpyruvate [cytosol] -> Maltose 6-phosphate [cytosol] + Pyruvate [cytosol]
   Genes: Lelliottia_amnigena_S4_bc4__testmultiplegenomes.RAST.CDS.2666 or Lelliottia_amnigena_S4_bc4__testmultiplegenomes.RAST.CDS.1030 or (Lelliottia_amnigena_S4_bc4__testmultiplegenomes.RAST.CDS.4281 or Lelliottia_amnigena_S4_bc4__testmultiplegenomes.RAST.CDS.1104) or Lelliottia_amnigena_S4_bc4__testmultiplegenomes.RAST.CDS.2406 or Lelliottia_amnigena_S4_bc4__testmultiplegenomes.RAST.CDS.2406 or (Lelliottia_amnigena_S4_bc4__testmultiplegenomes.RAST.CDS.1104 or Lelliottia_amnigena_S4_bc4__testmultiplegenomes.RAST.CDS.4281)

97. D-malate reversible transport via proton symport (MAL_Dt2r)
   H+ [extracellular space] + D-Malate [extracellular space] <-> H+ [cytosol] + D-Malate [cytosol]
   Genes: Lelliottia_amnigena_S4_bc4__testmultiplegenomes.RAST.CDS.2132

98. L-malate reversible transport via proton symport (MALt2r)
   H+ [extracellular space] + L-malate [extracellular space] <-> H+ [cytosol] + L-malate [cytosol]
   Genes: (Lelliottia_amnigena_S4_bc4__testmultiplegenomes.RAST.CDS.507 or Lelliottia_amnigena_S4_bc4__testmultiplegenomes.RAST.CDS.508) or Lelliottia_amnigena_S4_bc4__testmultiplegenomes.RAST.CDS.2758

99. Mannose-6-phosphate transport via phosphate antiport (MAN6Pt6_2)
   D-Mannose 6-phosphate [extracellular space] + 2 phosphate [cytosol] -> D-Mannose 6-phosphate [cytosol] + 2 phosphate [extracellular space]
   Genes: Lelliottia_amnigena_S4_bc4__testmultiplegenomes.RAST.CDS.2424

100. mannotriose transport via ABC transporter (MANTRabc)
   ATP [cytosol] + H2O [cytosol] + mannotriose (beta-1,4) [extracellular space] -> ADP [cytosol] + H+ [cytosol] + mannotriose (beta-1,4) [cytosol] + phosphate [cytosol]

101. D-mannose transport via PEP:Pyr PTS (MANpts)
   D-Mannose [extracellular space] + Phosphoenolpyruvate [cytosol] -> D-Mannose 6-phosphate [cytosol] + Pyruvate [cytosol]
   Genes: Lelliottia_amnigena_S4_bc4__testmultiplegenomes.RAST.CDS.407 or Lelliottia_amnigena_S4_bc4__testmultiplegenomes.RAST.CDS.1030 or Lelliottia_amnigena_S4_bc4__testmultiplegenomes.RAST.CDS.405 or Lelliottia_amnigena_S4_bc4__testmultiplegenomes.RAST.CDS.405 or Lelliottia_amnigena_S4_bc4__testmultiplegenomes.RAST.CDS.406

102. D-methionine transport via ABC system (METDabc)
   ATP [cytosol] + H2O [cytosol] + D-Methionine [extracellular space] -> ADP [cytosol] + H+ [cytosol] + D-Methionine [cytosol] + phosphate [cytosol]
   Genes: (Lelliottia_amnigena_S4_bc4__testmultiplegenomes.RAST.CDS.3208 or Lelliottia_amnigena_S4_bc4__testmultiplegenomes.RAST.CDS.4220 or Lelliottia_amnigena_S4_bc4__testmultiplegenomes.RAST.CDS.3412 or Lelliottia_amnigena_S4_bc4__testmultiplegenomes.RAST.CDS.4219) and (Lelliottia_amnigena_S4_bc4__testmultiplegenomes.RAST.CDS.3414 or Lelliottia_amnigena_S4_bc4__testmultiplegenomes.RAST.CDS.4218 or Lelliottia_amnigena_S4_bc4__testmultiplegenomes.RAST.CDS.3209)

103. L-methionine S-oxide transport via ABC system (METSOX1abc)
   ATP [cytosol] + H2O [cytosol] + L-Methionine Sulfoxide [extracellular space] -> ADP [cytosol] + H+ [cytosol] + L-Methionine Sulfoxide [cytosol] + phosphate [cytosol]
   Genes: (Lelliottia_amnigena_S4_bc4__testmultiplegenomes.RAST.CDS.3414 or Lelliottia_amnigena_S4_bc4__testmultiplegenomes.RAST.CDS.3209 or Lelliottia_amnigena_S4_bc4__testmultiplegenomes.RAST.CDS.4218) and (Lelliottia_amnigena_S4_bc4__testmultiplegenomes.RAST.CDS.4219 or Lelliottia_amnigena_S4_bc4__testmultiplegenomes.RAST.CDS.3412 or Lelliottia_amnigena_S4_bc4__testmultiplegenomes.RAST.CDS.4220 or Lelliottia_amnigena_S4_bc4__testmultiplegenomes.RAST.CDS.3208)

104. L-methionine R-oxide transport via ABC system (METSOX2abc)
   ATP [cytosol] + H2O [cytosol] + L-methionine-R-sulfoxide [extracellular space] -> ADP [cytosol] + H+ [cytosol] + L-methionine-R-sulfoxide [cytosol] + phosphate [cytosol]
   Genes: (Lelliottia_amnigena_S4_bc4__testmultiplegenomes.RAST.CDS.4218 or Lelliottia_amnigena_S4_bc4__testmultiplegenomes.RAST.CDS.3209 or Lelliottia_amnigena_S4_bc4__testmultiplegenomes.RAST.CDS.3414) and (Lelliottia_amnigena_S4_bc4__testmultiplegenomes.RAST.CDS.3208 or Lelliottia_amnigena_S4_bc4__testmultiplegenomes.RAST.CDS.4220 or Lelliottia_amnigena_S4_bc4__testmultiplegenomes.RAST.CDS.3412 or Lelliottia_amnigena_S4_bc4__testmultiplegenomes.RAST.CDS.4219)

105. mannitol transport via PEP:Pyr PTS (MNLpts)
   D-Mannitol [extracellular space] + Phosphoenolpyruvate [cytosol] -> D-Mannitol 1-phosphate [cytosol] + Pyruvate [cytosol]
   Genes: Lelliottia_amnigena_S4_bc4__testmultiplegenomes.RAST.CDS.1030 or Lelliottia_amnigena_S4_bc4__testmultiplegenomes.RAST.CDS.2545 or Lelliottia_amnigena_S4_bc4__testmultiplegenomes.RAST.CDS.2545 or Lelliottia_amnigena_S4_bc4__testmultiplegenomes.RAST.CDS.2545

106. manganese transport via ABC system (MNabc), EC 3.6.3.35
   ATP [cytosol] + H2O [cytosol] + Mn2+ [extracellular space] -> ADP [cytosol] + H+ [cytosol] + Mn2+ [cytosol] + phosphate [cytosol]
   Genes: Lelliottia_amnigena_S4_bc4__testmultiplegenomes.RAST.CDS.3512 and Lelliottia_amnigena_S4_bc4__testmultiplegenomes.RAST.CDS.3510 and Lelliottia_amnigena_S4_bc4__testmultiplegenomes.RAST.CDS.3509 and Lelliottia_amnigena_S4_bc4__testmultiplegenomes.RAST.CDS.3511

107. manganese transport in via proton symport (MNt2)
   H+ [extracellular space] + Mn2+ [extracellular space] -> H+ [cytosol] + Mn2+ [cytosol]
   Genes: Lelliottia_amnigena_S4_bc4__testmultiplegenomes.RAST.CDS.1015

108. methanesulfonate transport via ABC system (periplasm) (MSO3abc)
   ATP [cytosol] + H2O [cytosol] + methanesulfonate [extracellular space] -> ADP [cytosol] + H+ [cytosol] + methanesulfonate [cytosol] + phosphate [cytosol]
   Genes: Lelliottia_amnigena_S4_bc4__testmultiplegenomes.RAST.CDS.3857 or Lelliottia_amnigena_S4_bc4__testmultiplegenomes.RAST.CDS.3855 or Lelliottia_amnigena_S4_bc4__testmultiplegenomes.RAST.CDS.3854

109. Sodium Proton Antiporter (H:Na Is 1:1) (NAt3_1)
   H+ [extracellular space] + Sodium [cytosol] <-> H+ [cytosol] + Sodium [extracellular space]
   Genes: Lelliottia_amnigena_S4_bc4__testmultiplegenomes.RAST.CDS.2343 or Lelliottia_amnigena_S4_bc4__testmultiplegenomes.RAST.CDS.1065 or Lelliottia_amnigena_S4_bc4__testmultiplegenomes.RAST.CDS.2207 or (Lelliottia_amnigena_S4_bc4__testmultiplegenomes.RAST.CDS.2628 or Lelliottia_amnigena_S4_bc4__testmultiplegenomes.RAST.CDS.2627) or Lelliottia_amnigena_S4_bc4__testmultiplegenomes.RAST.CDS.2374 or Lelliottia_amnigena_S4_bc4__testmultiplegenomes.RAST.CDS.3040 or Lelliottia_amnigena_S4_bc4__testmultiplegenomes.RAST.CDS.1459 or Lelliottia_amnigena_S4_bc4__testmultiplegenomes.RAST.CDS.3093

110. Transport of Ammonium ion (NH4tb)
   Ammonium [extracellular space] <-> Ammonium [cytosol]

111. NADH:flavorubredoxin oxidoreductase, reversible (NHFRBOr)
   H+ + NADH + 2 Nitric oxide <-> H2O + Nitrous oxide + NAD+  (cytosol)
   Genes: Lelliottia_amnigena_S4_bc4__testmultiplegenomes.RAST.CDS.1332

112. nickel transport via ABC system (NIabc), EC 3.6.3.24
   ATP [cytosol] + H2O [cytosol] + nickel [extracellular space] -> ADP [cytosol] + H+ [cytosol] + nickel [cytosol] + phosphate [cytosol]
   Genes: Lelliottia_amnigena_S4_bc4__testmultiplegenomes.RAST.CDS.4294 or Lelliottia_amnigena_S4_bc4__testmultiplegenomes.RAST.CDS.4291 or Lelliottia_amnigena_S4_bc4__testmultiplegenomes.RAST.CDS.4293 or (Lelliottia_amnigena_S4_bc4__testmultiplegenomes.RAST.CDS.3223 or Lelliottia_amnigena_S4_bc4__testmultiplegenomes.RAST.CDS.795 or Lelliottia_amnigena_S4_bc4__testmultiplegenomes.RAST.CDS.3224 or Lelliottia_amnigena_S4_bc4__testmultiplegenomes.RAST.CDS.3497 or Lelliottia_amnigena_S4_bc4__testmultiplegenomes.RAST.CDS.3498 or Lelliottia_amnigena_S4_bc4__testmultiplegenomes.RAST.CDS.796 or Lelliottia_amnigena_S4_bc4__testmultiplegenomes.RAST.CDS.3222) or Lelliottia_amnigena_S4_bc4__testmultiplegenomes.RAST.CDS.4292 or Lelliottia_amnigena_S4_bc4__testmultiplegenomes.RAST.CDS.4290 or (Lelliottia_amnigena_S4_bc4__testmultiplegenomes.RAST.CDS.3499 or Lelliottia_amnigena_S4_bc4__testmultiplegenomes.RAST.CDS.3227 or Lelliottia_amnigena_S4_bc4__testmultiplegenomes.RAST.CDS.797) or Lelliottia_amnigena_S4_bc4__testmultiplegenomes.RAST.CDS.1334 or (Lelliottia_amnigena_S4_bc4__testmultiplegenomes.RAST.CDS.3500 or Lelliottia_amnigena_S4_bc4__testmultiplegenomes.RAST.CDS.798 or Lelliottia_amnigena_S4_bc4__testmultiplegenomes.RAST.CDS.3226)

113. NMN permease (NMNP)
   NMN [extracellular space] -> NMN [cytosol]
   Genes: Lelliottia_amnigena_S4_bc4__testmultiplegenomes.RAST.CDS.3656

114. nitrite transport in via proton symport, reversible (NO2t2r)
   H+ [extracellular space] + Nitrite [extracellular space] <-> H+ [cytosol] + Nitrite [cytosol]
   Genes: Lelliottia_amnigena_S4_bc4__testmultiplegenomes.RAST.CDS.328 or Lelliottia_amnigena_S4_bc4__testmultiplegenomes.RAST.CDS.59

115. nitrate transport in via proton symport (NO3t2)
   H+ [extracellular space] + Nitrate [extracellular space] -> H+ [cytosol] + Nitrate [cytosol]
   Genes: Lelliottia_amnigena_S4_bc4__testmultiplegenomes.RAST.CDS.328 or Lelliottia_amnigena_S4_bc4__testmultiplegenomes.RAST.CDS.59

116. O2 transport in via diffusion (O2t5i)
   O2 [extracellular space] -> O2 [cytosol]

117. Octadecanoate transport via proton symport (OCDCAt2)
   H+ [extracellular space] + octadecanoate (n-C18:0) [extracellular space] -> H+ [cytosol] + octadecanoate (n-C18:0) [cytosol]
   Genes: Lelliottia_amnigena_S4_bc4__testmultiplegenomes.RAST.CDS.4592 or Lelliottia_amnigena_S4_bc4__testmultiplegenomes.RAST.CDS.1000

118. Lead (Pb+2) ABC transporter (PBt)
   ATP [cytosol] + H2O [cytosol] + Lead [cytosol] -> ADP [cytosol] + H+ [cytosol] + Lead [extracellular space] + phosphate [cytosol]
   Genes: Lelliottia_amnigena_S4_bc4__testmultiplegenomes.RAST.CDS.2075 or Lelliottia_amnigena_S4_bc4__testmultiplegenomes.RAST.CDS.3401

119. L-phenylalanine reversible transport via proton symport (PHEt2r)
   H+ [extracellular space] + L-phenylalanine [extracellular space] <-> H+ [cytosol] + L-phenylalanine [cytosol]
   Genes: Lelliottia_amnigena_S4_bc4__testmultiplegenomes.RAST.CDS.3123 and Lelliottia_amnigena_S4_bc4__testmultiplegenomes.RAST.CDS.3455

120. phosphate transport via ABC system (PIabc), EC 3.6.3.27
   ATP [cytosol] + H2O [cytosol] + phosphate [extracellular space] -> ADP [cytosol] + H+ [cytosol] + 2 phosphate [cytosol]
   Genes: Lelliottia_amnigena_S4_bc4__testmultiplegenomes.RAST.CDS.2375 or Lelliottia_amnigena_S4_bc4__testmultiplegenomes.RAST.CDS.2376 or Lelliottia_amnigena_S4_bc4__testmultiplegenomes.RAST.CDS.2378 or (Lelliottia_amnigena_S4_bc4__testmultiplegenomes.RAST.CDS.69 or Lelliottia_amnigena_S4_bc4__testmultiplegenomes.RAST.CDS.3684) or Lelliottia_amnigena_S4_bc4__testmultiplegenomes.RAST.CDS.2377

121. PIt6b irreversible (PIt6bi)
   H+ [extracellular space] + phosphate [extracellular space] -> H+ [cytosol] + phosphate [cytosol]
   Genes: Lelliottia_amnigena_S4_bc4__testmultiplegenomes.RAST.CDS.2100

122. PIt7ir
   3 Sodium [extracellular space] + phosphate [extracellular space] -> 3 Sodium [cytosol] + phosphate [cytosol]
   Genes: Lelliottia_amnigena_S4_bc4__testmultiplegenomes.RAST.CDS.2648

123. Diphosphate export via proton symport (PPIt2e)
   H+ [cytosol] + Diphosphate [cytosol] -> H+ [extracellular space] + Diphosphate [extracellular space]
   Genes: Lelliottia_amnigena_S4_bc4__testmultiplegenomes.RAST.CDS.2100

124. 3-phenylpropionate transport via proton symport, reversible (PPPNt2r)
   H+ [extracellular space] + Phenylpropanoate [extracellular space] <-> H+ [cytosol] + Phenylpropanoate [cytosol]
   Genes: Lelliottia_amnigena_S4_bc4__testmultiplegenomes.RAST.CDS.1124

125. phosphonate transport via ABC system (PPTabc)
   ATP [cytosol] + H2O [cytosol] + Phosphonate [extracellular space] <-> ADP [cytosol] + H+ [cytosol] + phosphate [cytosol] + Phosphonate [cytosol]
   Genes: Lelliottia_amnigena_S4_bc4__testmultiplegenomes.RAST.CDS.2733 or Lelliottia_amnigena_S4_bc4__testmultiplegenomes.RAST.CDS.2732 or Lelliottia_amnigena_S4_bc4__testmultiplegenomes.RAST.CDS.2731

126. Transport of Proline via Pat4 (PROPAT4te)
   L-proline [extracellular space] <-> L-proline [cytosol]
   Genes: Lelliottia_amnigena_S4_bc4__testmultiplegenomes.RAST.CDS.2741 or Lelliottia_amnigena_S4_bc4__testmultiplegenomes.RAST.CDS.3032 or Lelliottia_amnigena_S4_bc4__testmultiplegenomes.RAST.CDS.2742

127. L-proline transport via ABC system (PROabc)
   ATP [cytosol] + H2O [cytosol] + L-proline [extracellular space] -> ADP [cytosol] + H+ [cytosol] + phosphate [cytosol] + L-proline [cytosol]
   Genes: Lelliottia_amnigena_S4_bc4__testmultiplegenomes.RAST.CDS.1306 or Lelliottia_amnigena_S4_bc4__testmultiplegenomes.RAST.CDS.1307 or Lelliottia_amnigena_S4_bc4__testmultiplegenomes.RAST.CDS.1308

128. L proline transport in via proton symport (PROt2)
   H+ [extracellular space] + L-proline [extracellular space] -> H+ [cytosol] + L-proline [cytosol]
   Genes: (Lelliottia_amnigena_S4_bc4__testmultiplegenomes.RAST.CDS.3032 or Lelliottia_amnigena_S4_bc4__testmultiplegenomes.RAST.CDS.2741 or Lelliottia_amnigena_S4_bc4__testmultiplegenomes.RAST.CDS.2742) or Lelliottia_amnigena_S4_bc4__testmultiplegenomes.RAST.CDS.3296

129. Na+/Proline-L Symporter (PROt4)
   Sodium [extracellular space] + L-proline [extracellular space] -> Sodium [cytosol] + L-proline [cytosol]
   Genes: Lelliottia_amnigena_S4_bc4__testmultiplegenomes.RAST.CDS.3938

130. Putrescine-ABC transport (PTRCabc), EC 3.6.3.31
   ATP [cytosol] + H2O [cytosol] + Putrescine [extracellular space] -> ADP [cytosol] + H+ [cytosol] + phosphate [cytosol] + Putrescine [cytosol]
   Genes: (Lelliottia_amnigena_S4_bc4__testmultiplegenomes.RAST.CDS.3765 and Lelliottia_amnigena_S4_bc4__testmultiplegenomes.RAST.CDS.3766 and Lelliottia_amnigena_S4_bc4__testmultiplegenomes.RAST.CDS.3767) or Lelliottia_amnigena_S4_bc4__testmultiplegenomes.RAST.CDS.4044 or Lelliottia_amnigena_S4_bc4__testmultiplegenomes.RAST.CDS.4043 or Lelliottia_amnigena_S4_bc4__testmultiplegenomes.RAST.CDS.3764 or Lelliottia_amnigena_S4_bc4__testmultiplegenomes.RAST.CDS.4046 or Lelliottia_amnigena_S4_bc4__testmultiplegenomes.RAST.CDS.4045

131. putrescine transport in via proton symport (PTRCt2)
   H+ [extracellular space] + Putrescine [extracellular space] -> H+ [cytosol] + Putrescine [cytosol]
   Genes: Lelliottia_amnigena_S4_bc4__testmultiplegenomes.RAST.CDS.707 or Lelliottia_amnigena_S4_bc4__testmultiplegenomes.RAST.CDS.3617

132. D-ribose transport via ABC system (RIBabc), EC 3.6.3.17
   ATP [cytosol] + H2O [cytosol] + D-ribose [extracellular space] -> ADP [cytosol] + H+ [cytosol] + phosphate [cytosol] + D-ribose [cytosol]
   Genes: Lelliottia_amnigena_S4_bc4__testmultiplegenomes.RAST.CDS.2349 or Lelliottia_amnigena_S4_bc4__testmultiplegenomes.RAST.CDS.2348 or Lelliottia_amnigena_S4_bc4__testmultiplegenomes.RAST.CDS.2351 or Lelliottia_amnigena_S4_bc4__testmultiplegenomes.RAST.CDS.2350

133. L-rhamnose transport via proton symport (RMNt2)
   H+ [extracellular space] + L-Rhamnose [extracellular space] <-> H+ [cytosol] + L-Rhamnose [cytosol]
   Genes: Lelliottia_amnigena_S4_bc4__testmultiplegenomes.RAST.CDS.2287

134. salicin transport via PEP:Pyr PTS (SALCpts)
   Phosphoenolpyruvate [cytosol] + Salicin [extracellular space] -> Pyruvate [cytosol] + Salicin 6-phosphate [cytosol]
   Genes: Lelliottia_amnigena_S4_bc4__testmultiplegenomes.RAST.CDS.1030 or Lelliottia_amnigena_S4_bc4__testmultiplegenomes.RAST.CDS.1338 or Lelliottia_amnigena_S4_bc4__testmultiplegenomes.RAST.CDS.1338

135. D sorbitol transport via PEPPyr PTS (SBTpts)
   Phosphoenolpyruvate [cytosol] + D-glucitol [extracellular space] -> Pyruvate [cytosol] + D-Sorbitol 6-phosphate [cytosol]
   Genes: Lelliottia_amnigena_S4_bc4__testmultiplegenomes.RAST.CDS.1030

136. L-serine reversible transport via proton symport (SERt2r)
   H+ [extracellular space] + L-serine [extracellular space] <-> H+ [cytosol] + L-serine [cytosol]
   Genes: Lelliottia_amnigena_S4_bc4__testmultiplegenomes.RAST.CDS.2815 or Lelliottia_amnigena_S4_bc4__testmultiplegenomes.RAST.CDS.1406

137. Siroheme transport via ABC system (SHEMEabc)
   ATP [cytosol] + H2O [cytosol] + Siroheme [extracellular space] -> ADP [cytosol] + H+ [cytosol] + phosphate [cytosol] + Siroheme [cytosol]

138. shikimate transport in via proton symport (SKMt2)
   H+ [extracellular space] + Shikimate [extracellular space] <-> H+ [cytosol] + Shikimate [cytosol]
   Genes: Lelliottia_amnigena_S4_bc4__testmultiplegenomes.RAST.CDS.694

139. sulfate transport in via proton symport (SO4t2)
   H+ [extracellular space] + sulfate [extracellular space] <-> H+ [cytosol] + sulfate [cytosol]
   Genes: Lelliottia_amnigena_S4_bc4__testmultiplegenomes.RAST.CDS.895

140. stachyose transport via ABC system (import) (STYSabc)
   ATP [cytosol] + H2O [cytosol] + Stachyose [extracellular space] -> ADP [cytosol] + H+ [cytosol] + phosphate [cytosol] + Stachyose [cytosol]

141. sucrose transport via PEP:Pyr PTS (SUCpts)
   Phosphoenolpyruvate [cytosol] + Sucrose [extracellular space] -> Pyruvate [cytosol] + Sucrose 6-phosphate [cytosol]
   Genes: Lelliottia_amnigena_S4_bc4__testmultiplegenomes.RAST.CDS.4588 or Lelliottia_amnigena_S4_bc4__testmultiplegenomes.RAST.CDS.4588 or Lelliottia_amnigena_S4_bc4__testmultiplegenomes.RAST.CDS.1030

142. sulfoacetate transport via ABC system (SULFACabc)
   ATP [cytosol] + H2O [cytosol] + sulfoacetate [extracellular space] -> ADP [cytosol] + H+ [cytosol] + phosphate [cytosol] + sulfoacetate [cytosol]
   Genes: Lelliottia_amnigena_S4_bc4__testmultiplegenomes.RAST.CDS.3857 or Lelliottia_amnigena_S4_bc4__testmultiplegenomes.RAST.CDS.3855 or Lelliottia_amnigena_S4_bc4__testmultiplegenomes.RAST.CDS.3854

143. sulfate transport via ABC system (SULabc), EC 3.6.3.25
   ATP [cytosol] + H2O [cytosol] + sulfate [extracellular space] -> ADP [cytosol] + H+ [cytosol] + phosphate [cytosol] + sulfate [cytosol]
   Genes: (Lelliottia_amnigena_S4_bc4__testmultiplegenomes.RAST.CDS.1035 and Lelliottia_amnigena_S4_bc4__testmultiplegenomes.RAST.CDS.1038 and Lelliottia_amnigena_S4_bc4__testmultiplegenomes.RAST.CDS.1036 and Lelliottia_amnigena_S4_bc4__testmultiplegenomes.RAST.CDS.1037) or Lelliottia_amnigena_S4_bc4__testmultiplegenomes.RAST.CDS.1027

144. Thymidine Transport in via Proton Symport Reversible (THMDt2r)
   H+ [extracellular space] + Thymidine [extracellular space] <-> H+ [cytosol] + Thymidine [cytosol]
   Genes: Lelliottia_amnigena_S4_bc4__testmultiplegenomes.RAST.CDS.1538

145. thiamine transport via ABC system (THMabc)
   ATP [cytosol] + H2O [cytosol] + Thiamin [extracellular space] -> ADP [cytosol] + H+ [cytosol] + phosphate [cytosol] + Thiamin [cytosol]
   Genes: Lelliottia_amnigena_S4_bc4__testmultiplegenomes.RAST.CDS.3074 and Lelliottia_amnigena_S4_bc4__testmultiplegenomes.RAST.CDS.3075 and Lelliottia_amnigena_S4_bc4__testmultiplegenomes.RAST.CDS.3073

146. L-threonine reversible transport via proton symport (THRt2r)
   H+ [extracellular space] + L-threonine [extracellular space] <-> H+ [cytosol] + L-threonine [cytosol]
   Genes: Lelliottia_amnigena_S4_bc4__testmultiplegenomes.RAST.CDS.1736 or Lelliottia_amnigena_S4_bc4__testmultiplegenomes.RAST.CDS.1735

147. thymine transport in via proton symport (THYMt2)
   H+ [extracellular space] + Thymine [extracellular space] -> H+ [cytosol] + Thymine [cytosol]
   Genes: Lelliottia_amnigena_S4_bc4__testmultiplegenomes.RAST.CDS.3927

148. trehalose transport via PEP:Pyr PTS (TREpts), EC 2.7.1.69
   Phosphoenolpyruvate [cytosol] + Trehalose [extracellular space] -> Pyruvate [cytosol] + alpha,alpha-Trehalose 6-phosphate [cytosol]
   Genes: Lelliottia_amnigena_S4_bc4__testmultiplegenomes.RAST.CDS.2875 or Lelliottia_amnigena_S4_bc4__testmultiplegenomes.RAST.CDS.2875 or Lelliottia_amnigena_S4_bc4__testmultiplegenomes.RAST.CDS.1030

149. L-tryptophan reversible transport via proton symport (TRPt2r)
   H+ [extracellular space] + L-tryptophan [extracellular space] <-> H+ [cytosol] + L-tryptophan [cytosol]
   Genes: Lelliottia_amnigena_S4_bc4__testmultiplegenomes.RAST.CDS.1773 or Lelliottia_amnigena_S4_bc4__testmultiplegenomes.RAST.CDS.3123

150. thiosulfate transport via ABC system (TSULabc), EC 3.6.3.25
   ATP [cytosol] + H2O [cytosol] + thiosulfate(2-) [extracellular space] -> ADP [cytosol] + H+ [cytosol] + phosphate [cytosol] + thiosulfate(2-) [cytosol]
   Genes: Lelliottia_amnigena_S4_bc4__testmultiplegenomes.RAST.CDS.1035 or Lelliottia_amnigena_S4_bc4__testmultiplegenomes.RAST.CDS.1038

151. Tetradecanoate transport via proton symport (TTDCAt2)
   H+ [extracellular space] + tetradecanoate (n-C14:0) [extracellular space] -> H+ [cytosol] + tetradecanoate (n-C14:0) [cytosol]
   Genes: Lelliottia_amnigena_S4_bc4__testmultiplegenomes.RAST.CDS.4592 or Lelliottia_amnigena_S4_bc4__testmultiplegenomes.RAST.CDS.1000

152. L-tyrosine reversible transport via proton symport (TYRt2r)
   H+ [extracellular space] + L-tyrosine [extracellular space] <-> H+ [cytosol] + L-tyrosine [cytosol]
   Genes: Lelliottia_amnigena_S4_bc4__testmultiplegenomes.RAST.CDS.3123 or (Lelliottia_amnigena_S4_bc4__testmultiplegenomes.RAST.CDS.520 or Lelliottia_amnigena_S4_bc4__testmultiplegenomes.RAST.CDS.519)

153. uracil transport in via proton symport (URAt2)
   H+ [extracellular space] + uracil [extracellular space] -> H+ [cytosol] + uracil [cytosol]
   Genes: Lelliottia_amnigena_S4_bc4__testmultiplegenomes.RAST.CDS.3927 or Lelliottia_amnigena_S4_bc4__testmultiplegenomes.RAST.CDS.1075 or Lelliottia_amnigena_S4_bc4__testmultiplegenomes.RAST.CDS.1075

154. Uridine Transport in via Proton Symport Reversible (URIt2r)
   H+ [extracellular space] + Uridine [extracellular space] <-> H+ [cytosol] + Uridine [cytosol]
   Genes: Lelliottia_amnigena_S4_bc4__testmultiplegenomes.RAST.CDS.1538

155. L-valine transport via ABC system (VALabc)
   ATP [cytosol] + H2O [cytosol] + L-valine [extracellular space] -> ADP [cytosol] + H+ [cytosol] + phosphate [cytosol] + L-valine [cytosol]
   Genes: Lelliottia_amnigena_S4_bc4__testmultiplegenomes.RAST.CDS.2059 or Lelliottia_amnigena_S4_bc4__testmultiplegenomes.RAST.CDS.2058 or Lelliottia_amnigena_S4_bc4__testmultiplegenomes.RAST.CDS.2064 or Lelliottia_amnigena_S4_bc4__testmultiplegenomes.RAST.CDS.2060 or (Lelliottia_amnigena_S4_bc4__testmultiplegenomes.RAST.CDS.4622 or Lelliottia_amnigena_S4_bc4__testmultiplegenomes.RAST.CDS.4610) or Lelliottia_amnigena_S4_bc4__testmultiplegenomes.RAST.CDS.2057

156. xanthine transport in via proton symport (XANt2)
   H+ [extracellular space] + Xanthine [extracellular space] -> H+ [cytosol] + Xanthine [cytosol]
   Genes: Lelliottia_amnigena_S4_bc4__testmultiplegenomes.RAST.CDS.2480 or Lelliottia_amnigena_S4_bc4__testmultiplegenomes.RAST.CDS.2480

157. D-xylose transport via ABC system (XYLabc)
   ATP [cytosol] + H2O [cytosol] + aldehydo-D-xylose [extracellular space] -> ADP [cytosol] + H+ [cytosol] + phosphate [cytosol] + aldehydo-D-xylose [cytosol]
   Genes: Lelliottia_amnigena_S4_bc4__testmultiplegenomes.RAST.CDS.2565 or (Lelliottia_amnigena_S4_bc4__testmultiplegenomes.RAST.CDS.2564 or Lelliottia_amnigena_S4_bc4__testmultiplegenomes.RAST.CDS.2563) or Lelliottia_amnigena_S4_bc4__testmultiplegenomes.RAST.CDS.2562

158. D-Xylose Reversible Transport (XYLt)
   aldehydo-D-xylose [extracellular space] <-> aldehydo-D-xylose [cytosol]
   Genes: Lelliottia_amnigena_S4_bc4__testmultiplegenomes.RAST.CDS.1088

159. Active Transport (r0974)
   Sodium [extracellular space] + (R)-Pantothenate [extracellular space] <-> Sodium [cytosol] + (R)-Pantothenate [cytosol]
   Genes: Lelliottia_amnigena_S4_bc4__testmultiplegenomes.RAST.CDS.1877

160. Major Facilitator (Mfs) Tcdb:2.A.18.6.3 (r1144)
   L-glutamate [extracellular space] + Sodium [extracellular space] -> L-glutamate [cytosol] + Sodium [cytosol]
   Genes: Lelliottia_amnigena_S4_bc4__testmultiplegenomes.RAST.CDS.2110

161. Citrate transport via succinate antiport (CITt7)
   Citrate [extracellular space] + Succinate [cytosol] <-> Citrate [cytosol] + Succinate [extracellular space]
   Genes: Lelliottia_amnigena_S4_bc4__testmultiplegenomes.RAST.CDS.593

162. Succintate transport via proton symport (3 H) (SUCCt2_3)
   3 H+ [extracellular space] + Succinate [extracellular space] -> 3 H+ [cytosol] + Succinate [cytosol]
   Genes: (Lelliottia_amnigena_S4_bc4__testmultiplegenomes.RAST.CDS.507 or Lelliottia_amnigena_S4_bc4__testmultiplegenomes.RAST.CDS.508) or Lelliottia_amnigena_S4_bc4__testmultiplegenomes.RAST.CDS.2758

163. succinate transport via proton symport (SUCCt2r)
   H+ [extracellular space] + Succinate [extracellular space] <-> H+ [cytosol] + Succinate [cytosol]

164. cobalt transport in/out via permease (no H+) (COBALTt5)
   Co2+ [cytosol] <-> Co2+ [extracellular space]
   Genes: Lelliottia_amnigena_S4_bc4__testmultiplegenomes.RAST.CDS.2189

165. Cobalt transport via ABC system (Coabc)
   ATP [cytosol] + Co2+ [extracellular space] + H2O [cytosol] -> ADP [cytosol] + Co2+ [cytosol] + H+ [cytosol] + phosphate [cytosol]
   Genes: Lelliottia_amnigena_S4_bc4__testmultiplegenomes.RAST.CDS.1358 or Lelliottia_amnigena_S4_bc4__testmultiplegenomes.RAST.CDS.1359 or Lelliottia_amnigena_S4_bc4__testmultiplegenomes.RAST.CDS.1357

166. Copper transport via ABC system (Cuabc), EC 3.6.3.4
   ATP [cytosol] + Cu2+ [extracellular space] + H2O [cytosol] -> ADP [cytosol] + Cu2+ [cytosol] + H+ [cytosol] + phosphate [cytosol]
   Genes: Lelliottia_amnigena_S4_bc4__testmultiplegenomes.RAST.CDS.2075 or Lelliottia_amnigena_S4_bc4__testmultiplegenomes.RAST.CDS.3401

167. Copper export via ATPase (Cut1), EC 3.6.3, 3.6.3.4
   ATP [cytosol] + Cu2+ [cytosol] + H2O [cytosol] -> ADP [cytosol] + Cu2+ [extracellular space] + H+ [cytosol] + phosphate [cytosol]
   Genes: Lelliottia_amnigena_S4_bc4__testmultiplegenomes.RAST.CDS.2075 or Lelliottia_amnigena_S4_bc4__testmultiplegenomes.RAST.CDS.3401

168. Transport of Ferrous Iron into Blood (FE3MTP1)
   Fe3+ [cytosol] -> Fe3+ [extracellular space]

169. iron (III) transport via ABC system (FE3abc), EC 3.6.3.30
   ATP [cytosol] + Fe3+ [extracellular space] + H2O [cytosol] -> ADP [cytosol] + Fe3+ [cytosol] + H+ [cytosol] + phosphate [cytosol]

170. iron III transport (FE3t4)
   Fe3+ [extracellular space] -> Fe3+ [cytosol]
   Genes: Lelliottia_amnigena_S4_bc4__testmultiplegenomes.RAST.CDS.3944 and Lelliottia_amnigena_S4_bc4__testmultiplegenomes.RAST.CDS.3943

171. L-isoleucine transport via ABC system (ILEabc)
   ATP [cytosol] + H2O [cytosol] + L-isoleucine [extracellular space] -> ADP [cytosol] + H+ [cytosol] + L-isoleucine [cytosol] + phosphate [cytosol]
   Genes: Lelliottia_amnigena_S4_bc4__testmultiplegenomes.RAST.CDS.2059 or Lelliottia_amnigena_S4_bc4__testmultiplegenomes.RAST.CDS.2058 or Lelliottia_amnigena_S4_bc4__testmultiplegenomes.RAST.CDS.2064 or Lelliottia_amnigena_S4_bc4__testmultiplegenomes.RAST.CDS.2060 or (Lelliottia_amnigena_S4_bc4__testmultiplegenomes.RAST.CDS.4610 or Lelliottia_amnigena_S4_bc4__testmultiplegenomes.RAST.CDS.4622) or Lelliottia_amnigena_S4_bc4__testmultiplegenomes.RAST.CDS.2057

172. L-isoleucine transport out via proton antiport (cytoplasm to extracellular) (ILEt3)
   H+ [extracellular space] + L-isoleucine [cytosol] -> H+ [cytosol] + L-isoleucine [extracellular space]
   Genes: Lelliottia_amnigena_S4_bc4__testmultiplegenomes.RAST.CDS.2762

173. L isoleucine transport in via proton symport (ILEt2)
   H+ [extracellular space] + L-isoleucine [extracellular space] -> H+ [cytosol] + L-isoleucine [cytosol]

174. L-lysine transport via ABC system (LYSabc), EC 3.6.3.21
   ATP [cytosol] + H2O [cytosol] + L-lysine [extracellular space] -> ADP [cytosol] + H+ [cytosol] + L-lysine [cytosol] + phosphate [cytosol]
   Genes: Lelliottia_amnigena_S4_bc4__testmultiplegenomes.RAST.CDS.971 or Lelliottia_amnigena_S4_bc4__testmultiplegenomes.RAST.CDS.969 or Lelliottia_amnigena_S4_bc4__testmultiplegenomes.RAST.CDS.970 or Lelliottia_amnigena_S4_bc4__testmultiplegenomes.RAST.CDS.967 or Lelliottia_amnigena_S4_bc4__testmultiplegenomes.RAST.CDS.968

175. L-lysine reversible transport via proton symport (LYSt2r)
   H+ [extracellular space] + L-lysine [extracellular space] <-> H+ [cytosol] + L-lysine [cytosol]
   Genes: Lelliottia_amnigena_S4_bc4__testmultiplegenomes.RAST.CDS.858

176. L-lysine transport out via proton antiport (cytoplasm to extracellular) (LYSt3)
   H+ [extracellular space] + L-lysine [cytosol] -> H+ [cytosol] + L-lysine [extracellular space]
   Genes: Lelliottia_amnigena_S4_bc4__testmultiplegenomes.RAST.CDS.2753

177. L-methionine transport via ABC system (METabc)
   ATP [cytosol] + H2O [cytosol] + L-methionine [extracellular space] -> ADP [cytosol] + H+ [cytosol] + L-methionine [cytosol] + phosphate [cytosol]
   Genes: ((Lelliottia_amnigena_S4_bc4__testmultiplegenomes.RAST.CDS.4219 or Lelliottia_amnigena_S4_bc4__testmultiplegenomes.RAST.CDS.4220 or Lelliottia_amnigena_S4_bc4__testmultiplegenomes.RAST.CDS.3208 or Lelliottia_amnigena_S4_bc4__testmultiplegenomes.RAST.CDS.3412) and (Lelliottia_amnigena_S4_bc4__testmultiplegenomes.RAST.CDS.4218 or Lelliottia_amnigena_S4_bc4__testmultiplegenomes.RAST.CDS.3209 or Lelliottia_amnigena_S4_bc4__testmultiplegenomes.RAST.CDS.3414)) or (Lelliottia_amnigena_S4_bc4__testmultiplegenomes.RAST.CDS.4217 or Lelliottia_amnigena_S4_bc4__testmultiplegenomes.RAST.CDS.3210 or Lelliottia_amnigena_S4_bc4__testmultiplegenomes.RAST.CDS.3413)

178. L-methionine transport out via proton antiport (METt3r)
   H+ [extracellular space] + L-methionine [cytosol] <-> H+ [cytosol] + L-methionine [extracellular space]
   Genes: Lelliottia_amnigena_S4_bc4__testmultiplegenomes.RAST.CDS.2762

179. L methionine transport in via proton symport (METt2)
   H+ [extracellular space] + L-methionine [extracellular space] -> H+ [cytosol] + L-methionine [cytosol]

180. magnesium transport via ABC system (MG2abc), EC 3.6.3.2
   ATP [cytosol] + H2O [cytosol] + magnesium [extracellular space] -> ADP [cytosol] + H+ [cytosol] + magnesium [cytosol] + phosphate [cytosol]

181. magnesium transport in/out via permease (no H+) (MGt5)
   magnesium [cytosol] <-> magnesium [extracellular space]
   Genes: Lelliottia_amnigena_S4_bc4__testmultiplegenomes.RAST.CDS.2189

182. spermidine transport via ABC system (SPMDabc), EC 3.6.3.31
   ATP [cytosol] + H2O [cytosol] + Spermidine [extracellular space] -> ADP [cytosol] + H+ [cytosol] + phosphate [cytosol] + Spermidine [cytosol]
   Genes: (Lelliottia_amnigena_S4_bc4__testmultiplegenomes.RAST.CDS.3765 and Lelliottia_amnigena_S4_bc4__testmultiplegenomes.RAST.CDS.3767 and Lelliottia_amnigena_S4_bc4__testmultiplegenomes.RAST.CDS.3766) or Lelliottia_amnigena_S4_bc4__testmultiplegenomes.RAST.CDS.4044 or Lelliottia_amnigena_S4_bc4__testmultiplegenomes.RAST.CDS.4043 or Lelliottia_amnigena_S4_bc4__testmultiplegenomes.RAST.CDS.4046 or Lelliottia_amnigena_S4_bc4__testmultiplegenomes.RAST.CDS.4045

183. spermidine transport out via proton antiport (SPMDt3)
   H+ [extracellular space] + Spermidine [cytosol] -> H+ [cytosol] + Spermidine [extracellular space]
   Genes: Lelliottia_amnigena_S4_bc4__testmultiplegenomes.RAST.CDS.4448 or Lelliottia_amnigena_S4_bc4__testmultiplegenomes.RAST.CDS.4449